Enzyme classification > EC_5 isomerases > EC_5.1 racemase or epimerase
Medicago truncatula, MapMan bin assignment (PLAZA 5.0)

Identifier: 50.5.1
Parent bin: Enzyme classification > EC_5 isomerases

Genes assigned to this bin (1):
- Medtr0937s0020
